MapMan bin: Cytoskeleton organisation > microfilament network > actin polymerisation > SCAR/WAVE ARP2/3-activating complex > component PIROGI
Species: Vanilla planifolia
Database: MapMan bin assignment (PLAZA 5.0)
Identifier: 20.2.2.2.1
Parent bin: Cytoskeleton organisation > microfilament network > actin polymerisation > SCAR/WAVE ARP2/3-activating complex

Genes assigned to this bin (2):
- HPP92_013016
- HPP92_013019
